L-proline degradation into L-glutamate in Lichtheimia corymbifera JMRC:FSU:9682

Class: Amino-acid degradation. Proteins placed by automatic annotation (unreviewed entries).

Sub-pathway: L-glutamate from L-proline
Step 2 of 2: L-glutamate gamma-semialdehyde dehydrogenase (EC 1.2.1.88). Genes: LCOR_04205.1 (A0A068RRX7)
  L-glutamate 5-semialdehyde + NAD(+) + H2O = L-glutamate + NADH + 2 H(+) [RHEA:30235]
